AGORA2 Facklamia hominis ACS 120 V Sch10: Cholesterol metabolism
Organism: Facklamia hominis ACS 120 V Sch10
4 reactions and 2 genes.

- Dimethylallyl diphosphate + Isopentenyl diphosphate -> Geranyl diphosphate + Diphosphate in the cytosol. Dimethylallyltranstransferase (EC 2.5.1.1), encoded by HMPREF9260_RS04610. Rhea 22411; KEGG R01658; MetaNetX MNXR97512.
- Geranyl diphosphate + Isopentenyl diphosphate -> Farnesyl diphosphate + Diphosphate in the cytosol. Geranyltranstransferase (EC 2.5.1.10), encoded by HMPREF9260_RS04610. Rhea 19364; KEGG R02003; MetaNetX MNXR99634.
- Farnesyl diphosphate + Isopentenyl diphosphate -> Diphosphate + trans,trans,cis-Geranylgeranyl diphosphate in the cytosol. Farnesyltranstransferase (Trans, Trans, Cis-Geranylgeranyl Diphosphate-Generating) (EC 2.5.1.-), encoded by HMPREF9260_RS01905. MetaNetX MNXR99666.
- CoA + (R)-mevalonate + 2 NADP+ <-> 2 H+ + Hydroxymethylglutaryl-CoA + 2 NADPH in the cytosol. (R)-Mevalonate:NADP+ Oxidoreductase (Coa Acylating) (EC 1.1.1.34), no gene assigned. MetaNetX MNXR2981.